MapMan bin: Protein homeostasis > ubiquitin-proteasome system > ubiquitin-fold protein conjugation > MUB conjugation > ubiquitin-fold protein (MUB)
Species: Zostera marina
Database: MapMan bin assignment (PLAZA 5.0)
Identifier: 19.2.2.5.1
Parent bin: Protein homeostasis > ubiquitin-proteasome system > ubiquitin-fold protein conjugation > MUB conjugation

Genes assigned to this bin (3):
- Zosma01g29740
- Zosma02g19400
- Zosma02g24930
